External stimuli response > light > red/far red light > substrate adaptor of phytochrome signalling SCF ubiquitin ligase (AFR)
Elaeis guineensis, MapMan bin assignment (PLAZA 5.0)

Identifier: 26.1.1.5
Parent bin: External stimuli response > light > red/far red light

Genes assigned to this bin (4):
- p5.00_sc00638_p0003
- p5.00_sc00026_p0056
- p5.00_sc00020_p0061
- p5.00_sc00005_p0193
